Pathway: Sulfur relay system - Advenella mimigardefordensis
KEGG pathway amim04122
Organism: Advenella mimigardefordensis (Prokaryotes > Bacteria > Betaproteobacteria > Advenella)
The steps and any description are KEGG's general ones. This genome's genes are matched to them by orthology.
Class: Genetic Information Processing > Folding, sorting and degradation

Ubiquitin and ubiquitin-like proteins (Ubls) are signalling messengers that control many cellular functions, such as cell proliferation, apoptosis, and DNA repair. It is suggested that Ub-protein modification evolved from prokaryotic sulfurtransfer systems. Molybdenum cofactor (Moco) and thiamin are sulfur-containing cofactors whose biosynthesis includes a key sulfur transfer step that uses unique sulfur carrier proteins, MoaD and ThiS. Ubiquitin, MoaD, and ThiS are all structurally related proteins whose C-termini are activated through adenylation by homologous E1-like enzymes. s2T biosynthesis may share similar chemistry with Moco and thiamin synthesis. In Saccharomyces cerevisiae, Urm1 and Uba4 function as part of a ubl protein conjugation system, though they have sequence homology to bacterial sulfur-transfer enzymes and the ability to function in sulfur transfer.

[Interactions and regulation (reference wiring, genes placed by orthology)]
* iscS activates MIM_c02900 [TST].
* iscS activates MIM_c18460 [tusA].
* moaD binds MIM_c07420 [moeB].
* moaD activates moaE.
* iscS activates MIM_c07420 [moeB].

[Genes]
* mnmA (MIM_c23170): tRNA-specific 2-thiouridylase MnmA [K00566; EC 2.8.1.13]
* MIM_c02900: putative 3-mercaptopyruvate sulfurtransferase [K01011; EC 2.8.1.1, 2.8.1.2]
* thiS (MIM_c10070): sulfur carrier protein [K03154]
* moaE (MIM_c28470): molybdopterin synthase catalytic subunit [K03635; EC 2.8.1.12]
* moaD (MIM_c28460): sulfur-carrier protein [K03636]
* moaC (MIM_c28450): molybdenum cofactor biosynthesis protein C [K03637; EC 4.6.1.17]
* moaB (MIM_c28480): molybdenum cofactor biosynthesis protein B [K03638; EC 2.7.7.75]
* moaA (MIM_c28510): molybdenum cofactor biosynthesis protein A [K03639; EC 4.1.99.22]
* mog (MIM_c27740): molybdopterin adenylyltransferase [K03831; EC 2.7.7.75]
* MIM_c18460: putative SirA-like protein [K04085; EC 2.8.1.-]
* iscS (MIM_c18530): cysteine desulfurase [K04487; EC 2.8.1.7]
* MIM_c07420: putative molybdopterin synthase sulfurylase MoeB [K21029; EC 2.7.7.80]
